# Sulfur relay system - Flavobacterium kingsejongi
KEGG pathway fki04122
Organism: Flavobacterium kingsejongi (Prokaryotes > Bacteria > Bacteroidota > Flavobacterium)
Genes are placed on KEGG's reference pathway by orthology. The organism may not use every step.
Class: Genetic Information Processing > Folding, sorting and degradation

[Interactions and regulation (reference wiring, genes placed by orthology)]
- FK004_15685 [iscS] activates FK004_01980 [moeB].

[Genes]
- FK004_15685: cysteine desulfurase [K04487; EC 2.8.1.7]
- FK004_10640: tRNA 2-thiouridine(34) synthase MnmA [K00566; EC 2.8.1.13]
- FK004_01980: thiamine biosynthesis protein ThiF [K21029; EC 2.7.7.80]
- FK004_01945: thiamine biosynthesis protein ThiS [K03154]
